# Midn
Organism: Mus musculus (translated from human by orthology)
Identifier: Q3TPJ7
Protein name: Midnolin

Regulation collected from pathway and interaction resources:
Ar (Androgen receptor) regulates transcription of Midn [HTRIdb; PMID 20610535]